Organism: Amborella trichopoda
Source: MapMan bin assignment (PLAZA 5.0)

Genes assigned to this bin (1):
- ATR0564G182

MapMan bin: External stimuli response > pathogen > pattern-triggered immunity (PTI) network > bacterial elicitor response > FLS2-BAK1 flagellin receptor complex > co-receptor kinase component (BAK1)
Identifier: 26.9.1.1.1.2
Parent bin: External stimuli response > pathogen > pattern-triggered immunity (PTI) network > bacterial elicitor response > FLS2-BAK1 flagellin receptor complex
